Gut microbiome atlas model msp_0260: Glycerophospholipid metabolism
Organism: Prevotella lascolaii (metagenomic species pangenome msp_0260)
9 reactions.
The model file names no subsystems; reactions are grouped by the subsystem or pathway that their identifiers have in BiGG, VMH, KEGG or MetaCyc, so a group may be only a fragment of its pathway.

- NADH + H+ + Glycerone-phosphate → NAD + Glycerol-3-phosphate in the cytosol. sn-Glycerol-3-phosphate:NAD+ 2-oxidoreductase (EC 1.1.1.8, 1.1.1.94, 1.1.1.261), no gene assigned.
- Glycerol-3-phosphate + CDP-diacylglycerol → CMP + Phosphatidylglycerophosphate in the cytosol. CDPdiacylglycerol:sn-glycerol-3-phosphate 3-phosphatidyltransferase (EC 2.7.8.5), no gene assigned.
- H2O + Phosphatidylglycerophosphate → Phosphate + H+ + Phosphatidylglycerol in the cytosol. Phosphatidylglycerophosphate phosphohydrolase (EC 3.1.3.27), no gene assigned.
- CDP-diacylglycerol + Phosphatidylglycerol → CMP + Cardiolipin in the cytosol. rxn06081 (EC 2.7.8.-), no gene assigned.
- 2 Phosphatidylglycerol ⇌ Glycerol + Cardiolipin in the cytosol. cardiolipin synthase (EC 2.7.8.-), no gene assigned.
- H2O + Glycerophosphocholine → Glycerol-3-phosphate + Choline in the cytosol. sn-Glycero-3-phosphocholine glycerophosphohydrolase (EC 3.1.4.2, 3.1.4.46), no gene assigned.
- H2O + Glycerophosphoethanolamine → Glycerol-3-phosphate + Aminoethanol in the cytosol. sn-Glycero-3-phosphoethanolamine glycerophosphohydrolase (EC 3.1.4.2, 3.1.4.46), no gene assigned.
- CTP + 1,2-diacyl-sn-glycerol 3-phosphate ⇌ PPi + CDP-diacylglycerol in the cytosol. CTP:phosphatidate cytidyltransferase (EC 2.7.7.41), no gene assigned.
- H+ + ps_BS → CO2 + Phosphatidylethanolamine in the cytosol. Phsophatidyl-L-serine carboxy-lyase (EC 4.1.1.65), no gene assigned.